L-tryptophan degradation via kynurenine pathway in Camelus ferus

Class: Amino-acid degradation. Proteins placed by automatic annotation (unreviewed entries).

Sub-pathway: L-kynurenine from L-tryptophan
Step 1 of 2: tryptophan 2,3-dioxygenase (EC 1.13.11.11). Genes: TDO2 (A0A8B6Y7U5)
  L-tryptophan + O2 = N-formyl-L-kynurenine [RHEA:24536]
Step 2 of 2: arylformamidase (EC 3.5.1.9). Genes: AFMID (A0A8B6YCA1)
  N-formyl-L-kynurenine + H2O = L-kynurenine + formate + H(+) [RHEA:13009]
